A KEGG organism pathway
Organism: Cellulomonas shaoxiangyii (Prokaryotes > Bacteria > Actinomycetota > Cellulomonas)
Derived from the reference map by orthology, which does not show that the pathway is active here.

## Reaction sequence 1 (genes listed for only part of it)
1. GTP => Formamidopyrimidine nucleoside triphosphate. GTP + H2O <=> Formamidopyrimidine nucleoside triphosphate (R00428, EC 3.5.4.16). Catalysed by GTP cyclohydrolase IA: folE (E5225_14710).
2. Formamidopyrimidine nucleoside triphosphate => 2,5-Diaminopyrimidine nucleoside triphosphate. Formamidopyrimidine nucleoside triphosphate + H2O <=> 2,5-Diaminopyrimidine nucleoside triphosphate + Formate (R05046, EC 3.5.4.16). Catalysed by GTP cyclohydrolase IA: folE.
3. 2,5-Diaminopyrimidine nucleoside triphosphate <=> 2,5-Diamino-6-(5'-triphosphoryl-3',4'-trihydroxy-2'-oxopentyl)-amino-4-oxopyrimidine (R05048, EC 3.5.4.16). Catalysed by GTP cyclohydrolase IA: folE.
4. 2,5-Diamino-6-(5'-triphosphoryl-3',4'-trihydroxy-2'-oxopentyl)-amino-4-oxopyrimidine => 7,8-Dihydroneopterin 3'-triphosphate. 7,8-Dihydroneopterin 3'-triphosphate + H2O <=> 2,5-Diamino-6-(5'-triphosphoryl-3',4'-trihydroxy-2'-oxopentyl)-amino-4-oxopyrimidine (R04639, EC 3.5.4.16). Catalysed by GTP cyclohydrolase IA: folE.
5. 7,8-Dihydroneopterin 3'-triphosphate => Dihydroneopterin phosphate. Reaction R04638. No gene is listed for this step.
6. Dihydroneopterin phosphate => 7,8-Dihydroneopterin. Reaction R04621. No gene is listed for this step.
  Alternative to steps 5-6: 7,8-Dihydroneopterin 3'-triphosphate => 7,8-Dihydroneopterin. 7,8-Dihydroneopterin 3'-triphosphate + 3 H2O <=> 7,8-Dihydroneopterin + 3 Orthophosphate (R04620, EC 3.1.3.1). Catalysed by alkaline phosphatase: E5225_04965.
7. 7,8-Dihydroneopterin => 6-(Hydroxymethyl)-7,8-dihydropterin. 7,8-Dihydroneopterin <=> Glycolaldehyde + 6-(Hydroxymethyl)-7,8-dihydropterin (R03504, EC 4.1.2.25). Catalysed by dihydroneopterin aldolase / 2-amino-4-hydroxy-6-hydroxymethyldihydropteridine diphosphokinase: folK (E5225_14700).
8. 6-(Hydroxymethyl)-7,8-dihydropterin => 6-Hydroxymethyl-7,8-dihydropterin diphosphate. ATP + 6-(Hydroxymethyl)-7,8-dihydropterin <=> AMP + 6-Hydroxymethyl-7,8-dihydropterin diphosphate (R03503, EC 2.7.6.3). Catalysed by dihydroneopterin aldolase / 2-amino-4-hydroxy-6-hydroxymethyldihydropteridine diphosphokinase: folK.
9. From the product of step 7: 6-(Hydroxymethyl)-7,8-dihydropterin => Dihydropteroate. 6-(Hydroxymethyl)-7,8-dihydropterin + 4-Aminobenzoate <=> Dihydropteroate + H2O (R03066, EC 2.5.1.15). Catalysed by dihydropteroate synthase: folP (E5225_14705), folP (E5225_13040).
10. From the product of step 8: 6-Hydroxymethyl-7,8-dihydropterin diphosphate => Dihydropteroate. 6-Hydroxymethyl-7,8-dihydropterin diphosphate + 4-Aminobenzoate <=> Diphosphate + Dihydropteroate (R03067, EC 2.5.1.15). Catalysed by dihydropteroate synthase: folP.
11. Dihydropteroate => Dihydrofolate. ATP + Dihydropteroate + L-Glutamate <=> ADP + Orthophosphate + Dihydrofolate (R02237, EC 6.3.2.12, 6.3.2.17). Catalysed by dihydrofolate synthase / folylpolyglutamate synthase: E5225_10905.
12. Dihydrofolate <=> Tetrahydrofolate. Reaction R00936 or R00939. No gene is listed for this step.

## Reaction sequence 2 (genes listed for only part of it)
1. GTP => (8S)-3',8-Cyclo-7,8-dihydroguanosine 5'-triphosphate. GTP + S-Adenosyl-L-methionine + Reduced acceptor <=> (8S)-3',8-Cyclo-7,8-dihydroguanosine 5'-triphosphate + 5'-Deoxyadenosine + L-Methionine + Acceptor (R09394, EC 4.1.99.22). Catalysed by GTP 3',8-cyclase: moaA (E5225_09395).
2. (8S)-3',8-Cyclo-7,8-dihydroguanosine 5'-triphosphate => Precursor Z. (8S)-3',8-Cyclo-7,8-dihydroguanosine 5'-triphosphate + H2O <=> Precursor Z + Diphosphate (R11372, EC 4.6.1.17). Catalysed by cyclic pyranopterin monophosphate synthase: moaC (E5225_09385).
3. Precursor Z => Molybdopterin. Precursor Z + 2 Thiocarboxy-[sulfur-carrier protein] <=> Molybdopterin + 2 Sulfur-carrier protein (R09395, EC 2.8.1.12). Catalysed by molybdopterin synthase catalytic subunit: E5225_09405.
4. Molybdopterin => Adenylated molybdopterin. Reaction R09726. No gene is listed for this step.
5. Adenylated molybdopterin => Molybdoenzyme molybdenum cofactor. Adenylated molybdopterin + Molybdate <=> Molybdoenzyme molybdenum cofactor + AMP + H2O (R09735, EC 2.10.1.1). Catalysed by molybdopterin molybdotransferase: E5225_09390, E5225_13825.

## Further reactions
  GTP => 2,5-Diamino-6-(5-phospho-D-ribosylamino)pyrimidin-4(3H)-one. GTP + 4 H2O <=> Formate + 2,5-Diamino-6-(5-phospho-D-ribosylamino)pyrimidin-4(3H)-one + 2 Orthophosphate (R00425, EC 3.5.4.25). Catalysed by 3,4-dihydroxy 2-butanone 4-phosphate synthase / GTP cyclohydrolase II: ribB (E5225_08615).
  Tetrahydrofolate <=> THF-L-glutamate. ATP + Tetrahydrofolate + L-Glutamate <=> ADP + Orthophosphate + THF-L-glutamate (R00942, EC 6.3.2.17). Catalysed by dihydrofolate synthase / folylpolyglutamate synthase: E5225_10905.
  4a-Hydroxytetrahydrobiopterin => Dihydrobiopterin. 4a-Hydroxytetrahydrobiopterin <=> Dihydrobiopterin + H2O (R04734, EC 4.2.1.96). Catalysed by 4a-hydroxytetrahydrobiopterin dehydratase: E5225_12770, E5225_15605.
  Chorismate => 4-Amino-4-deoxychorismate. Chorismate + L-Glutamine <=> 4-Amino-4-deoxychorismate + L-Glutamate (R01716, EC 2.6.1.85). Catalysed by para-aminobenzoate synthetase component II: E5225_00145; para-aminobenzoate synthetase component I: E5225_09020.
  THF-polyglutamate <=> THF-polyglutamate. ATP + THF-polyglutamate(n) + L-Glutamate <=> ADP + Orthophosphate + THF-polyglutamate(n+1) (R04241, EC 6.3.2.17). Catalysed by dihydrofolate synthase / folylpolyglutamate synthase: E5225_10905.

This pathway is Folate biosynthesis - Cellulomonas shaoxiangyii.
KEGG pathway celz00790
Class: Metabolism > Metabolism of cofactors and vitamins
